Organism: Sulfuritortus calidifontis. Proteins placed by automatic annotation (unreviewed entries).

Sub-pathway: (S)-dihydroorotate from bicarbonate
Step 1 of 3: carbamoyl-phosphate synthase (glutamine-hydrolyzing) (EC 6.3.5.5); glutaminase (EC 3.5.1.2). Genes: carA (EDC61_110108, A0A4R3JWD9)
  hydrogencarbonate + L-glutamine + 2 ATP + H2O = carbamoyl phosphate + L-glutamate + 2 ADP + phosphate + 2 H(+) [RHEA:18633]
  L-glutamine + H2O = L-glutamate + NH4(+) [RHEA:15889]
Step 1 of 3: carbamoyl-phosphate synthase (glutamine-hydrolyzing) (EC 6.3.5.5); carbamoyl-phosphate synthase (ammonia) (EC 6.3.4.16). Genes: carB (EDC61_110107, A0A4R3JUF2)
  hydrogencarbonate + L-glutamine + 2 ATP + H2O = carbamoyl phosphate + L-glutamate + 2 ADP + phosphate + 2 H(+) [RHEA:18633]
  hydrogencarbonate + NH4(+) + 2 ATP = carbamoyl phosphate + 2 ADP + phosphate + 2 H(+) [RHEA:18029]
Step 2 of 3: aspartate carbamoyltransferase (EC 2.1.3.2). Genes: pyrB (EDC61_102143, A0A4R3JY58)
  carbamoyl phosphate + L-aspartate = N-carbamoyl-L-aspartate + phosphate + H(+) [RHEA:20013]
Step 3 of 3: dihydroorotase (EC 3.5.2.3). Genes: pyrC (EDC61_11262, A0A4R3JTY8)
  (S)-dihydroorotate + H2O = N-carbamoyl-L-aspartate + H(+) [RHEA:24296]

Sub-pathway: orotate from (S)-dihydroorotate (quinone route)
Step 1 of 1: dihydroorotate dehydrogenase (quinone) (EC 1.3.5.2). Genes: pyrD (EDC61_10385, A0A4R3JX13)
  (S)-dihydroorotate + a quinone = orotate + a quinol [RHEA:30187]

Sub-pathway: UMP from orotate
Step 1 of 2: orotate phosphoribosyltransferase (EC 2.4.2.10). Genes: pyrE (EDC61_10613, A0A4R3JXG4)
  orotidine 5'-phosphate + diphosphate = orotate + 5-phospho-alpha-D-ribose 1-diphosphate [RHEA:10380]
Step 2 of 2: orotidine-5'-phosphate decarboxylase (EC 4.1.1.23). Genes: pyrF (EDC61_11323, A0A4R3JTS2)
  orotidine 5'-phosphate + H(+) = UMP + CO2 [RHEA:11596]

Not placed at a step:
Other members. Genes: EDC61_103180 (A0A4V2UQX3)

Pathway: UMP biosynthesis via de novo pathway (pyrimidine metabolism) in Sulfuritortus calidifontis.
